Organism: Anaeromyces robustus. Proteins placed by automatic annotation (unreviewed entries).

Sub-pathway: L-leucine from 3-methyl-2-oxobutanoate
Step 3 of 4: 3-isopropylmalate dehydrogenase (EC 1.1.1.85). Genes: BCR32DRAFT_240783 (A0A1Y1XMN9)
  (2R,3S)-3-isopropylmalate + NAD(+) = 4-methyl-2-oxopentanoate + CO2 + NADH [RHEA:32271]

Not placed at a step:
Other members. Genes: BCR32DRAFT_200379 (A0A1Y1XGV1)

Pathway: L-leucine biosynthesis (amino-acid biosynthesis) in Anaeromyces robustus.
